A KEGG organism pathway
Organism: Pseudomonas tolaasii (Prokaryotes > Bacteria > other Gammaproteobacteria > Pseudomonas)
Derived from the reference map by orthology, which does not show that the pathway is active here.
Only part of this genome's gene assignments is listed here.

[Genes]
- petA (I7845_04365): ubiquinol-cytochrome c reductase iron-sulfur subunit [K00411; EC 7.1.1.8]

This pathway is Efferocytosis - Pseudomonas tolaasii.
KEGG pathway ptol04148
Class: Cellular Processes > Transport and catabolism
